L-phenylalanine degradation in Streptomyces monashensis

Class: Amino-acid degradation. Proteins placed by automatic annotation (unreviewed entries).

Sub-pathway: acetoacetate and fumarate from L-phenylalanine
Step 4 of 6: homogentisate 1,2-dioxygenase (EC 1.13.11.5). Genes: hmgA (BIV23_32700, A0A1S2PRZ2), hmgA (BIV23_20055, A0A1S2QCF6)
  homogentisate + O2 = 4-maleylacetoacetate + H(+) [RHEA:15449]

Not placed at a step:
Other members. Genes: BIV23_30830 (A0A1S2PYJ2)
